A KEGG organism pathway
Organism: Fragaria vesca (woodland strawberry) (Eukaryotes > Plants > Eudicots > Rose family)
Genes are placed on KEGG's reference pathway by orthology. The organism may not use every step.

## Interactions and regulation (reference wiring, genes placed by orthology)
101304121 [RAB5B]/101295537 [RAB5C]/101313155 [RAB5C] binds 101306129 [PIK3C3].
101304342 [RAB7A] group (101304342 [RAB7A], 101296231 [RAB7A], 101298419 [RAB7A], 101294676 [RAB7A]) binds the complex of 101309885 [TUBA] group (101309885 [TUBA], 101301331 [TUBA], 101296022 [TUBA], 101306429 [TUBA], 101304579 [TUBA], 101309809 [TUBA]) + 101313099 [TUBB] group (101313099 [TUBB], 101312998 [TUBB], 101305819 [TUBB], 101308576 [TUBB], 101304093 [TUBB], 101292553 [TUBB], 101314192 [TUBB]).
101309885 [TUBA] group binds 101313099 [TUBB] group.

## Genes
101301814: syntaxin-81 [K08492]
101298530: 25.3 kDa vesicle transport protein-like [K08517]
101307811: 25.3 kDa vesicle transport protein [K08517]
101304121: ras-related protein RHN1-like [K07888]
101295537: ras-related protein RHN1-like [K07889]
101313155: ras-related protein RABF1 [K07889]
101306129: phosphatidylinositol 3-kinase, root isoform [K00914; EC 2.7.1.137]
101313037: V-type proton ATPase catalytic subunit A [K02145; EC 7.1.2.2]
101293058: V-type proton ATPase subunit B2 [K02147]
101301315: V-type proton ATPase subunit C [K02148]
101309369: V-type proton ATPase subunit D [K02149]
101301777: V-type proton ATPase subunit E-like [K02150]
101299972: V-type proton ATPase subunit E2 [K02150]
101304298: V-type proton ATPase subunit F [K02151]
101306641: V-type proton ATPase subunit G1-like [K02152]
101310143: V-type proton ATPase subunit G [K02152]
101313189: V-type proton ATPase subunit e1-like [K02153]
101303787: V-type proton ATPase subunit e1 [K02153]
101304739: V-type proton ATPase subunit a3-like [K02154]
101293738: V-type proton ATPase subunit a3 [K02154]
101305050: V-type proton ATPase subunit a1 [K02154]
101297161: V-type proton ATPase subunit d2 [K02146]
101291381: V-type proton ATPase subunit H [K02144]
101307850: V-type proton ATPase subunit c4 [K02155]
101307662: V-type proton ATPase 16 kDa proteolipid subunit [K02155]
101304508: V-type proton ATPase 16 kDa proteolipid subunit [K02155]
101295776: V-type proton ATPase subunit c''2 [K03661]
101304342: ras-related protein Rab7 [K07897; EC 3.6.5.2]
101296231: ras-related protein Rab7 [K07897; EC 3.6.5.2]
101298419: ras-related protein Rab7 [K07897; EC 3.6.5.2]
101294676: ras-related protein Rab7 [K07897; EC 3.6.5.2]
101309885: tubulin alpha chain [K07374]
101301331: tubulin alpha-3 chain [K07374]
101296022: tubulin alpha-2 chain-like [K07374]
101306429: tubulin alpha chain-like [K07374]
101304579: tubulin alpha-1 chain-like [K07374]
101309809: tubulin alpha-3 chain [K07374]
101313099: tubulin beta chain [K07375]
101312998: tubulin beta chain [K07375]
101305819: tubulin beta chain-like [K07375]
101308576: tubulin beta chain-like [K07375]
101304093: tubulin beta chain-like [K07375]
101292553: tubulin beta-1 chain [K07375]
101314192: tubulin beta-1 chain-like [K07375]
101303674: putative 1-phosphatidylinositol-3-phosphate 5-kinase FAB1D [K00921; EC 2.7.1.150]
101308998: 1-phosphatidylinositol-3-phosphate 5-kinase FAB1A [K00921; EC 2.7.1.150]
101297344: putative 1-phosphatidylinositol-3-phosphate 5-kinase FAB1C [K00921; EC 2.7.1.150]
101293022: 1-phosphatidylinositol-3-phosphate 5-kinase FAB1B [K00921; EC 2.7.1.150]
101311165: protein transport protein Sec61 subunit alpha [K10956]
101296557: preprotein translocase subunit SCY1, chloroplastic [K10956]
101315012: protein transport protein Sec61 subunit beta [K09481]
101307725: protein transport protein Sec61 subunit beta [K09481]
101294063: protein transport protein Sec61 subunit gamma [K07342]
101292799: protein transport protein Sec61 subunit gamma [K07342]
101312475: calreticulin-3-like [K08057]
101315062: calreticulin [K08057]
101294184: calreticulin-3-like [K08057]
101313666: calnexin homolog [K08054]
101313658: rac-like GTP-binding protein 5 [K04392]
101302518: rac-like GTP-binding protein 5 [K04392]
101295759: rac-like GTP-binding protein ARAC1 [K04392]
101295814: rac-like GTP-binding protein 3 [K04392]
101301202: rac-like GTP-binding protein ARAC7 [K04392]
101314965: rac-like GTP-binding protein RAC2 [K04392]
101302980: rac-like GTP-binding protein RAC2 [K04392]

This pathway is Phagosome - Fragaria vesca (woodland strawberry).
KEGG pathway fve04145
Class: Cellular Processes > Transport and catabolism
